Roseitalea-porphyridii (paromita98/RECONSTRUCTION-OF-GENOME-SCALE-METABOLIC-MODEL): heterolactic fermentation
Organism: Roseitalea porphyridii
54 reactions and 12 genes.

1. ATP:D-glucose 6-phosphotransferase (rxn00216_c0), EC 2.7.1.1, 2.7.1.2
   D-Glucose + ATP → H+ + ADP + D-glucose-6-phosphate  (cytosol)
   Genes: NZ_CP036532_1_269637_268708
   KEGG R00299; MetaNetX MNXR100612

2. D-glucose-6-phosphate aldose-ketose-isomerase (rxn00558_c0), EC 5.3.1.9
   D-glucose-6-phosphate ⇌ D-fructose-6-phosphate  (cytosol)
   Genes: NZ_CP036532_1_778267_776726
   KEGG R00771; MetaNetX MNXR106678

3. beta-D-Glucose 6-phosphate ketol-isomerase (rxn02380_c0), EC 5.3.1.9
   beta-D-Glucose 6-phosphate ⇌ D-fructose-6-phosphate  (cytosol)
   Genes: NZ_CP036532_1_778267_776726

4. D-glucose-6-phosphate:NADP+ 1-oxidoreductase (rxn00604_c0), EC 1.1.1.49
   NADP + D-glucose-6-phosphate ⇌ H+ + NADPH + 6-phospho-D-glucono-1-5-lactone  (cytosol)
   Genes: NZ_CP036532_1_575797_574370
   KEGG R00835; MetaNetX MNXR99907

5. 6-Phospho-D-glucono-1,5-lactone lactonohydrolase (rxn01476_c0), EC 3.1.1.31
   H2O + 6-phospho-D-glucono-1-5-lactone → H+ + 6-Phospho-D-gluconate  (cytosol)
   KEGG R02035; MetaNetX MNXR102539

6. beta-D-Glucose-6-phosphate:NADP+ 1-oxoreductase (rxn01975_c0), EC 1.1.1.49
   NADP + beta-D-Glucose 6-phosphate ⇌ H+ + NADPH + 6-phospho-D-glucono-1-5-lactone  (cytosol)
   Genes: NZ_CP036532_1_575797_574370
   KEGG R02736; MetaNetX MNXR99903

7. D-glucose-6-phosphate:NADP+ 1-oxidoreductase (rxn15072_c0), EC 1.1.1.49
   NADP + 6-O-phosphonato-alpha-D-glucopyranose ⇌ H+ + NADPH + 6-phospho-D-glucono-1-5-lactone  (cytosol)
   Genes: NZ_CP036532_1_575797_574370

8. alpha-D-Glucose 6-phosphate ketol-isomerase (rxn01977_c0), EC 5.3.1.9
   D-glucose-6-phosphate ⇌ beta-D-Glucose 6-phosphate  (cytosol)
   Genes: NZ_CP036532_1_778267_776726

9. 2-phospho-D-glycerate hydro-lyase (phosphoenolpyruvate-forming) (rxn00459_c0), EC 4.2.1.11
   2-Phospho-D-glycerate ⇌ H2O + Phosphoenolpyruvate  (cytosol)
   Genes: NZ_CP036532_1_1805867_1807093
   KEGG R00658; MetaNetX MNXR97932

10. ATP:pyruvate 2-O-phosphotransferase (rxn00148_c0), EC 2.7.1.40
   H+ + ADP + Phosphoenolpyruvate → Pyruvate + ATP  (cytosol)
   Genes: NZ_CP036532_1_2995256_2993856
   KEGG R00200; MetaNetX MNXR103371

11. (S)-Lactate:NAD+ oxidoreductase (rxn00499_c0), EC 1.1.1.27
   NAD + L-Lactate ⇌ H+ + Pyruvate + NADH  (cytosol)
   Genes: NZ_CP036532_1_1636597_1637436
   KEGG R00703; MetaNetX MNXR101040

12. (R)-Lactate:NAD+ oxidoreductase (rxn00500_c0), EC 1.1.1.28
   NAD + D-Lactate ⇌ H+ + Pyruvate + NADH  (cytosol)
   KEGG R00704; MetaNetX MNXR101037

13. GTP:pyruvate 2-O-phosphotransferase (rxn00304_c0), EC 2.7.1.40
   H+ + Phosphoenolpyruvate + GDP → Pyruvate + GTP  (cytosol)
   Genes: NZ_CP036532_1_2995256_2993856
   KEGG R00430; MetaNetX MNXR100460

14. CTP:pyruvate 2-O-phosphotransferase (rxn00411_c0), EC 2.7.1.40
   H+ + Phosphoenolpyruvate + CDP → Pyruvate + CTP  (cytosol)
   Genes: NZ_CP036532_1_2995256_2993856
   KEGG R00572; MetaNetX MNXR103373

15. UTP:pyruvate 2-O-phosphotransferase (rxn00460_c0), EC 2.7.1.40
   H+ + UDP + Phosphoenolpyruvate → Pyruvate + UTP  (cytosol)
   Genes: NZ_CP036532_1_2995256_2993856
   KEGG R00659; MetaNetX MNXR103372

16. ITP:pyruvate 2-O-phosphotransferase (rxn00517_c0), EC 2.7.1.40
   H+ + Phosphoenolpyruvate + IDP → Pyruvate + ITP  (cytosol)
   Genes: NZ_CP036532_1_2995256_2993856
   KEGG R00724; MetaNetX MNXR103374

17. dATP:pyruvate 2-O-phosphotransferase (rxn00840_c0), EC 2.7.1.40
   H+ + Phosphoenolpyruvate + dADP → Pyruvate + dATP  (cytosol)
   Genes: NZ_CP036532_1_2995256_2993856
   KEGG R01138; MetaNetX MNXR97145

18. dGTP:pyruvate 2-O-phosphotransferase (rxn01354_c0), EC 2.7.1.40
   H+ + Phosphoenolpyruvate + dGDP → Pyruvate + dGTP  (cytosol)
   Genes: NZ_CP036532_1_2995256_2993856
   KEGG R01858; MetaNetX MNXR95613

19. NTP:pyruvate O2-phosphotransferase (rxn01667_c0), EC 2.7.1.40
   H+ + Phosphoenolpyruvate + NDP → Pyruvate + NTP  (cytosol)
   Genes: NZ_CP036532_1_2995256_2993856
   KEGG R02320; MetaNetX MNXR107441

20. Ethanol:NAD+ oxidoreductase (rxn00543_c0), EC 1.1.1.1
   NAD + Ethanol ⇌ H+ + NADH + Acetaldehyde  (cytosol)
   Genes: NZ_CP036532_1_1157772_1158878
   KEGG R00754; MetaNetX MNXR95725

21. acetaldehyde:NAD+ oxidoreductase (CoA-acetylating) (rxn00171_c0), EC 1.2.1.10
   NAD + CoA + Acetaldehyde ⇌ H+ + NADH + Acetyl-CoA  (cytosol)
   KEGG R00228; MetaNetX MNXR95210

22. acetyl-CoA:phosphate acetyltransferase (rxn00173_c0), EC 2.3.1.8
   Phosphate + Acetyl-CoA ⇌ CoA + Acetylphosphate  (cytosol)
   KEGG R00230; MetaNetX MNXR103319

23. ATP:D-fructose 6-phosphotransferase (rxn00547_c0), EC 2.7.1.4
   ATP + D-Fructose → H+ + ADP + D-fructose-6-phosphate  (cytosol)
   KEGG R00760; MetaNetX MNXR106668

24. Glycerol:NAD+ oxidoreductase (rxn00763_c0), EC 1.1.1.1
   NAD + Glycerol ⇌ H+ + NADH + D-Glyceraldehyde  (cytosol)
   Genes: NZ_CP036532_1_1157772_1158878
   KEGG R01036; MetaNetX MNXR95709

25. butanal:NAD+ oxidoreductase (CoA-acylating) (rxn00869_c0), EC 1.2.1.10
   NAD + CoA + Butanal ⇌ H+ + NADH + Butyryl-CoA  (cytosol)
   KEGG R01172; MetaNetX MNXR96320

26. 2,3-bisphospho-D-glycerate 2-phosphohydrolase (rxn01104_c0), EC 5.4.2.11, 3.1.3.13
   H2O + DPG → Phosphate + 2 H+ + 3-Phosphoglycerate  (cytosol)
   Genes: NZ_CP036532_1_265936_265319

27. ATP:3-phospho-D-glycerate 1-phosphotransferase (rxn01100_c0), EC 2.7.2.3
   3-Phosphoglycerate + ATP ⇌ ADP + 1,3-Bisphospho-D-glycerate  (cytosol)
   Genes: NZ_CP036532_1_2951948_2950764
   KEGG R01512; MetaNetX MNXR102538

28. D-Glyceraldehyde-3-phosphate:NAD+ oxidoreductase(phosphorylating) (rxn00781_c0), EC 1.2.1.12
   Phosphate + NAD + Glyceraldehyde3-phosphate ⇌ H+ + NADH + 1,3-Bisphospho-D-glycerate  (cytosol)
   Genes: NZ_CP036532_1_2954053_2953058
   KEGG R01061; MetaNetX MNXR100040

29. 2-Phospho-D-glycerate 2,3-phosphomutase (rxn01106_c0), EC 5.4.2.11, 3.1.3.13
   2-Phospho-D-glycerate ⇌ 3-Phosphoglycerate  (cytosol)
   Genes: NZ_CP036532_1_265936_265319
   KEGG R01518; MetaNetX MNXR102547

30. D-Ribulose-5-phosphate 3-epimerase (rxn01116_c0), EC 5.1.3.1
   D-Ribulose5-phosphate ⇌ D-Xylulose5-phosphate  (cytosol)
   Genes: NZ_CP036532_1_2111426_2112076
   KEGG R01529; MetaNetX MNXR104083

31. D-Xylulose 5-phosphate D-glyceraldehyde-3-phosphate-lyase (adding phosphate; acetyl-phosphate-forming) (rxn01187_c0), EC 4.1.2.9
   Phosphate + D-Xylulose5-phosphate → H2O + Acetylphosphate + Glyceraldehyde3-phosphate  (cytosol)
   KEGG R01621; MetaNetX MNXR107093

32. ATP:beta-D-glucose 6-phosphotransferase (rxn01169_c0), EC 2.7.1.1, 2.7.1.2
   beta-D-Glucose + ATP → H+ + ADP + beta-D-Glucose 6-phosphate  (cytosol)
   Genes: NZ_CP036532_1_269637_268708
   KEGG R01600; MetaNetX MNXR107081

33. Retinol:NAD+ oxidoreductase (rxn01530_c0), EC 1.1.1.105
   NAD + Retinol ⇌ H+ + NADH + Retinal  (cytosol)
   Genes: NZ_CP036532_1_1157772_1158878 or NZ_CP036532_1_3197642_3196818
   KEGG R02124; MetaNetX MNXR103439

34. Propane-1,3-diol:NAD+ 1-oxidoreductase (rxn01710_c0), EC 1.1.1.1
   H+ + NADH + Propanal ⇌ NAD + Optal  (cytosol)
   Genes: NZ_CP036532_1_1157772_1158878
   KEGG R02377; MetaNetX MNXR95727

35. Phenylethylalcohol:NAD+ oxidoreductase (rxn01902_c0), EC 1.1.1.1
   NAD + 2-phenylethanol ⇌ H+ + NADH + alpha-Tolualdehyde  (cytosol)
   Genes: NZ_CP036532_1_1157772_1158878
   KEGG R02611; MetaNetX MNXR95722

36. 3-Mercaptolactate:NAD+ oxidoreductase (rxn02228_c0), EC 1.1.1.27
   NAD + 3-Mercaptolactate ⇌ H+ + NADH + Mercaptopyruvate  (cytosol)
   Genes: NZ_CP036532_1_1636597_1637436
   KEGG R03104; MetaNetX MNXR107949

37. 3-Phospho-D-erythronate hydro-lyase (rxn02936_c0), EC 4.2.1.11
   3-Phospho-D-erythronate ⇌ H2O + Phosphoenol-4-deoxy-3-tetrulosonate  (cytosol)
   Genes: NZ_CP036532_1_1805867_1807093
   KEGG R04206; MetaNetX MNXR108733

38. 4-Hydroxyphenylethanol:NAD+ oxidoreductase (rxn02996_c0), EC 1.1.1.1
   NAD + Tyrosol ⇌ H+ + NADH + 4-Hydroxyphenylacetaldehyde  (cytosol)
   Genes: NZ_CP036532_1_1157772_1158878
   KEGG R04304; MetaNetX MNXR108795

39. rxn03282 (rxn03282_c0), EC 1.1.1.1
   NAD + 5beta-Cholestane-3alpha,7alpha,26-triol ⇌ H+ + NADH + 3alpha,7alpha-Dihydroxy-5beta-cholestan-26-al  (cytosol)
   Genes: NZ_CP036532_1_1157772_1158878
   KEGG R04805; MetaNetX MNXR109129

40. 3,4-Dihydroxyphenylethyleneglycol:NAD+ oxidoreductase (rxn03333_c0), EC 1.1.1.1
   NAD + 3,4-Dihydroxyphenylethyleneglycol ⇌ H+ + NADH + 3,4-Dihydroxymandelaldehyde  (cytosol)
   Genes: NZ_CP036532_1_1157772_1158878
   KEGG R04880; MetaNetX MNXR94833

41. 3-Methylbutanol:NAD(P) oxidoreductase (rxn03955_c0), EC 1.1.1.1
   NAD + Isoamyl alcohol ⇌ H+ + NADH + 3-Methylbutanal  (cytosol)
   Genes: NZ_CP036532_1_1157772_1158878
   MetaNetX MNXR95720

42. 1-hydroxymethylnaphthalene:NAD+ oxidoreductase (rxn04726_c0), EC 1.1.1.1
   NAD + 1-Naphthalenemethanol ⇌ H+ + NADH + 1-Naphthaldehyde  (cytosol)
   Genes: NZ_CP036532_1_1157772_1158878
   KEGG R06917; MetaNetX MNXR110642

43. (2-naphthyl)methanol:NAD+ oxidoreductase (rxn04736_c0), EC 1.1.1.1
   NAD + (2-Naphthyl)methanol ⇌ H+ + NADH + 2-Naphthaldehyde  (cytosol)
   Genes: NZ_CP036532_1_1157772_1158878
   KEGG R06927; MetaNetX MNXR110652

44. Trichloroethanol:NAD+ oxidoreductase (rxn04908_c0), EC 1.1.1.1
   H+ + NADH + Chloral hydrate → H2O + NAD + Trichloroethanol  (cytosol)
   Genes: NZ_CP036532_1_1157772_1158878
   KEGG R07105; MetaNetX MNXR110813

45. alcophosphamide:NAD+ oxidoreductase (rxn11809_c0), EC 1.1.1.1
   H+ + NADH + Aldophosphamide ⇌ NAD + Alcophosphamide  (cytosol)
   Genes: NZ_CP036532_1_1157772_1158878
   KEGG R08281; MetaNetX MNXR111836

46. 2-phenyl-1,3-propanediol monocarbamate:NAD+ oxidoreductase (rxn11834_c0), EC 1.1.1.1
   NAD + 2-Phenyl-1,3-propanediol monocarbamate ⇌ H+ + NADH + 3-Carbamoyl-2-phenylpropionaldehyde  (cytosol)
   Genes: NZ_CP036532_1_1157772_1158878
   KEGG R08306; MetaNetX MNXR111858

47. 4-hydroxy-5-phenyltetrahydro-1,3-oxazin-2-one:NAD+ oxidoreductase (rxn11838_c0), EC 1.1.1.1
   NAD + 4-Hydroxy-5-phenyltetrahydro-1,3-oxazin-2-one ⇌ H+ + NADH + 5-Phenyl-1,3-oxazinane-2,4-dione  (cytosol)
   Genes: NZ_CP036532_1_1157772_1158878
   KEGG R08310; MetaNetX MNXR111862

48. trans-3-Chloro-2-propene-1-ol:NAD+ oxidoreductase (rxn14054_c0), EC 1.1.1.1
   NAD + trans-3-Chloro-2-propene-1-ol ⇌ H+ + NADH + 3-Chloroallyl aldehyde  (cytosol)
   Genes: NZ_CP036532_1_1157772_1158878
   KEGG R05233; MetaNetX MNXR109409

49. cis-3-Chloro-2-propene-1-ol:NAD+ oxidoreductase (rxn14089_c0), EC 1.1.1.1
   NAD + cis-3-Chloro-2-propene-1-ol ⇌ H+ + NADH + cis-3-Chloroallyl aldehyde  (cytosol)
   Genes: NZ_CP036532_1_1157772_1158878
   KEGG R05234; MetaNetX MNXR109410

50. ATP:D-fructose 6-phosphotransferase (rxn15081_c0), EC 2.7.1.4
   ATP + D-Fructose → H+ + ADP + 6-O-phosphonato-beta-D-fructofuranose  (cytosol)

51. alpha-D-Glucose 6-phosphate ketol-isomerase (rxn15364_c0), EC 5.3.1.9
   6-O-phosphonato-alpha-D-glucopyranose ⇌ 6-O-phosphonato-beta-D-fructofuranose  (cytosol)
   Genes: NZ_CP036532_1_778267_776726

52. ATP:alpha-D-glucose 6-phosphotransferase (rxn15249_c0), EC 2.7.1.1, 2.7.1.2
   ATP + ALPHA-D-GLUCOSE → H+ + ADP + 6-O-phosphonato-alpha-D-glucopyranose  (cytosol)
   Genes: NZ_CP036532_1_269637_268708

53. ATP:D-fructose 6-phosphotransferase (rxn15435_c0), EC 2.7.1.4
   ATP + FRUCTOSE → H+ + ADP + 6-O-phosphonato-beta-D-fructofuranose  (cytosol)

54. Ribulose Phosphate 3 Epimerase (rxn33862_c0), EC 5.1.3.1
   L-ribulose-5-phosphate ⇌ L-Xylulose 5-phosphate  (cytosol)
   Genes: NZ_CP036532_1_2111426_2112076

Genes: NZ_CP036532_1_2995256_2993856, NZ_CP036532_1_269637_268708, NZ_CP036532_1_1805867_1807093, NZ_CP036532_1_1636597_1637436, NZ_CP036532_1_1157772_1158878, NZ_CP036532_1_778267_776726, NZ_CP036532_1_575797_574370, NZ_CP036532_1_2954053_2953058, NZ_CP036532_1_2951948_2950764, NZ_CP036532_1_265936_265319, NZ_CP036532_1_2111426_2112076, NZ_CP036532_1_3197642_3196818